Valine, leucine and isoleucine degradation - Trypanosoma cruzi
KEGG pathway tcr00280
Organism: Trypanosoma cruzi (Eukaryotes > Protists > Euglenozoa > Kinetoplasts)
Projected from a reference pathway through KEGG orthologs, so not all of it need apply to this organism.
Class: Metabolism > Amino acid metabolism

## Leucine degradation, leucine => acetoacetate + acetyl-CoA (module M00036, partly present)
Step 1: L-Leucine <=> 4-Methyl-2-oxopentanoate. Reaction R01090. No gene is listed for this step.
Step 2: 4-Methyl-2-oxopentanoate + Enzyme N6-(lipoyl)lysine => [Dihydrolipoyllysine-residue (2-methylpropanoyl)transferase] S-(3-methylbutanoyl)dihydrolipoyllysine. 4-Methyl-2-oxopentanoate + Thiamin diphosphate <=> 3-Methyl-1-hydroxybutyl-ThPP + CO2 (R07601, EC 1.2.4.4). Catalysed by 2-oxoisovalerate dehydrogenase E1 component subunit alpha: 506853.50, 508781.110; 2-oxoisovalerate dehydrogenase E1 component subunit beta: 506295.160, 511469.100. Then: 3-Methyl-1-hydroxybutyl-ThPP + Enzyme N6-(lipoyl)lysine <=> [Dihydrolipoyllysine-residue (2-methylpropanoyl)transferase] S-(3-methylbutanoyl)dihydrolipoyllysine + Thiamin diphosphate (R07602, EC 1.2.4.4). Catalysed by 2-oxoisovalerate dehydrogenase E1 component subunit alpha: 506853.50, 508781.110; 2-oxoisovalerate dehydrogenase E1 component subunit beta: 506295.160, 511469.100.
Step 3: [Dihydrolipoyllysine-residue (2-methylpropanoyl)transferase] S-(3-methylbutanoyl)dihydrolipoyllysine => 3-Methylbutanoyl-CoA + Enzyme N6-(dihydrolipoyl)lysine. 3-Methylbutanoyl-CoA + Enzyme N6-(dihydrolipoyl)lysine <=> CoA + [Dihydrolipoyllysine-residue (2-methylpropanoyl)transferase] S-(3-methylbutanoyl)dihydrolipoyllysine (R04097, EC 2.3.1.168). Catalysed by 2-oxoisovalerate dehydrogenase E2 component (dihydrolipoyl transacylase): 507601.70, 510351.90.
Step 4: Enzyme N6-(dihydrolipoyl)lysine => Enzyme N6-(lipoyl)lysine. Enzyme N6-(dihydrolipoyl)lysine + NAD+ <=> Enzyme N6-(lipoyl)lysine + NADH + H+ (R07618, EC 1.8.1.4). Catalysed by dihydrolipoyl dehydrogenase: 506701.10, 507089.270, 507757.60, 507757.70, 508933.10, 508933.20, 509379.10, 511025.110.
Step 5: From the product of step 3: 3-Methylbutanoyl-CoA => 3-Methylcrotonyl-CoA. 3-Methylbutanoyl-CoA + FAD <=> 3-Methylcrotonyl-CoA + FADH2 (R04095, EC 1.3.8.4, 1.3.8.7). Catalysed by acyl-CoA dehydrogenase: 509153.120, 510303.290; isovaleryl-CoA dehydrogenase: 506629.220, 509829.20.
Step 6: 3-Methylcrotonyl-CoA => 3-Methylglutaconyl-CoA. ATP + 3-Methylcrotonyl-CoA + HCO3- <=> ADP + Orthophosphate + 3-Methylglutaconyl-CoA (R04138, EC 6.4.1.4). Catalysed by 3-methylcrotonyl-CoA carboxylase alpha subunit: 504835.20, 509913.10; 3-methylcrotonyl-CoA carboxylase beta subunit: 506773.40, 508799.170.
Step 7: 3-Methylglutaconyl-CoA <=> (S)-3-Hydroxy-3-methylglutaryl-CoA. (S)-3-Hydroxy-3-methylglutaryl-CoA <=> 3-Methylglutaconyl-CoA + H2O (R02085, EC 4.2.1.18). Catalysed by methylglutaconyl-CoA hydratase: 506959.40, 510997.40.
Step 8: (S)-3-Hydroxy-3-methylglutaryl-CoA => Acetoacetate. (S)-3-Hydroxy-3-methylglutaryl-CoA <=> Acetyl-CoA + Acetoacetate (R01360, EC 4.1.3.4). Catalysed by hydroxymethylglutaryl-CoA lyase: 506635.80, 508027.129, 508029.10.

## Further reactions
* 3-Methyl-2-oxobutanoic acid + Thiamin diphosphate => 2-Methyl-1-hydroxypropyl-ThPP. 3-Methyl-2-oxobutanoic acid + Thiamin diphosphate <=> 2-Methyl-1-hydroxypropyl-ThPP + CO2 (R07599, EC 1.2.4.4). Catalysed by 2-oxoisovalerate dehydrogenase E1 component subunit alpha: 506853.50, 508781.110; 2-oxoisovalerate dehydrogenase E1 component subunit beta: 506295.160, 511469.100.
* 2-Methyl-1-hydroxypropyl-ThPP + Enzyme N6-(lipoyl)lysine <=> [Dihydrolipoyllysine-residue (2-methylpropanoyl)transferase] S-(2-methylpropanoyl)dihydrolipoyllysine + Thiamin diphosphate (R07600, EC 1.2.4.4). Catalysed by 2-oxoisovalerate dehydrogenase E1 component subunit alpha: 506853.50, 508781.110; 2-oxoisovalerate dehydrogenase E1 component subunit beta: 506295.160, 511469.100.
* (S)-3-Methyl-2-oxopentanoic acid + Thiamin diphosphate => 2-Methyl-1-hydroxybutyl-ThPP. (S)-3-Methyl-2-oxopentanoic acid + Thiamin diphosphate <=> 2-Methyl-1-hydroxybutyl-ThPP + CO2 (R07603, EC 1.2.4.4). Catalysed by 2-oxoisovalerate dehydrogenase E1 component subunit alpha: 506853.50, 508781.110; 2-oxoisovalerate dehydrogenase E1 component subunit beta: 506295.160, 511469.100.
* Enzyme N6-(lipoyl)lysine + 2-Methyl-1-hydroxybutyl-ThPP => [Dihydrolipoyllysine-residue (2-methylpropanoyl)transferase] S-(2-methylbutanoyl)dihydrolipoyllysine + Thiamin diphosphate. 2-Methyl-1-hydroxybutyl-ThPP + Enzyme N6-(lipoyl)lysine <=> [Dihydrolipoyllysine-residue (2-methylpropanoyl)transferase] S-(2-methylbutanoyl)dihydrolipoyllysine + Thiamin diphosphate (R07604, EC 1.2.4.4). Catalysed by 2-oxoisovalerate dehydrogenase E1 component subunit alpha: 506853.50, 508781.110; 2-oxoisovalerate dehydrogenase E1 component subunit beta: 506295.160, 511469.100.
* [Dihydrolipoyllysine-residue (2-methylpropanoyl)transferase] S-(2-methylbutanoyl)dihydrolipoyllysine => (S)-2-Methylbutanoyl-CoA + Enzyme N6-(dihydrolipoyl)lysine. (S)-2-Methylbutanoyl-CoA + Enzyme N6-(dihydrolipoyl)lysine <=> CoA + [Dihydrolipoyllysine-residue (2-methylpropanoyl)transferase] S-(2-methylbutanoyl)dihydrolipoyllysine (R03174, EC 2.3.1.168). Catalysed by 2-oxoisovalerate dehydrogenase E2 component (dihydrolipoyl transacylase): 507601.70, 510351.90.
* (S)-2-Methylbutanoyl-CoA => 2-Methylbut-2-enoyl-CoA. (S)-2-Methylbutanoyl-CoA + Acceptor <=> 2-Methylbut-2-enoyl-CoA + Reduced acceptor (R03172, EC 1.3.8.7). Catalysed by acyl-CoA dehydrogenase: 509153.120, 510303.290.
* 2-Methylbut-2-enoyl-CoA => (2S,3S)-3-Hydroxy-2-methylbutanoyl-CoA. (2S,3S)-3-Hydroxy-2-methylbutanoyl-CoA <=> 2-Methylbut-2-enoyl-CoA + H2O (R04204, EC 4.2.1.17). Catalysed by enoyl-CoA hydratase: 508153.130.
* (2S,3S)-3-Hydroxy-2-methylbutanoyl-CoA <=> 2-Methylacetoacetyl-CoA. (2S,3S)-3-Hydroxy-2-methylbutanoyl-CoA + NAD+ <=> 2-Methylacetoacetyl-CoA + NADH + H+ (R04203, EC 1.1.1.35). Catalysed by 3-hydroxyacyl-CoA dehydrogenase: 509717.90, 510105.240.
* 2-Methylacetoacetyl-CoA => Propanoyl-CoA + Acetyl-CoA. Propanoyl-CoA + Acetyl-CoA <=> CoA + 2-Methylacetoacetyl-CoA (R00927, EC 2.3.1.16). Catalysed by acetyl-CoA acyltransferase: 509463.30, 510507.20, 511389.150.
* Acetyl-CoA <=> Acetoacetyl-CoA. 2 Acetyl-CoA <=> CoA + Acetoacetyl-CoA (R00238, EC 2.3.1.16, 2.3.1.9). Catalysed by acetyl-CoA C-acetyltransferase: 511003.60; acetyl-CoA acyltransferase: 509463.30, 510507.20, 511389.150.
* [Dihydrolipoyllysine-residue (2-methylpropanoyl)transferase] S-(2-methylpropanoyl)dihydrolipoyllysine => 2-Methylpropanoyl-CoA + Enzyme N6-(dihydrolipoyl)lysine. 2-Methylpropanoyl-CoA + Enzyme N6-(dihydrolipoyl)lysine <=> CoA + [Dihydrolipoyllysine-residue (2-methylpropanoyl)transferase] S-(2-methylpropanoyl)dihydrolipoyllysine (R02662, EC 2.3.1.168). Catalysed by 2-oxoisovalerate dehydrogenase E2 component (dihydrolipoyl transacylase): 507601.70, 510351.90.
* 2-Methylpropanoyl-CoA => 2-Methylprop-2-enoyl-CoA. 2-Methylpropanoyl-CoA + Acceptor <=> 2-Methylprop-2-enoyl-CoA + Reduced acceptor (R02661, EC 1.3.8.7). Catalysed by acyl-CoA dehydrogenase: 509153.120, 510303.290.
* 2-Methylprop-2-enoyl-CoA => (S)-3-Hydroxyisobutyryl-CoA. 2-Methylprop-2-enoyl-CoA + H2O <=> (S)-3-Hydroxyisobutyryl-CoA (R04224, EC 4.2.1.17). Catalysed by enoyl-CoA hydratase: 508153.130.
* (S)-3-Hydroxyisobutyryl-CoA => (S)-3-Hydroxyisobutyrate. (S)-3-Hydroxyisobutyryl-CoA + H2O <=> CoA + (S)-3-Hydroxyisobutyrate (R05064, EC 3.1.2.4). Catalysed by 3-hydroxyisobutyryl-CoA hydrolase: 511529.160.
* (S)-Methylmalonate semialdehyde => Methylmalonate. (S)-Methylmalonate semialdehyde + NAD+ + H2O <=> Methylmalonate + NADH + H+ (R03869, EC 1.2.1.3). Catalysed by aldehyde dehydrogenase (NAD+): 507023.120, 511751.120.
* 3-Methylcrotonyl-CoA <=> 3-Hydroxyisovaleryl-CoA. 3-Hydroxyisovaleryl-CoA <=> 3-Methylcrotonyl-CoA + H2O (R04137, EC 4.2.1.17). Catalysed by enoyl-CoA hydratase: 508153.130.
* Acetoacetate <=> Acetoacetyl-CoA. Succinyl-CoA + Acetoacetate <=> Succinate + Acetoacetyl-CoA (R00410, EC 2.8.3.5). Catalysed by 3-oxoacid CoA-transferase: 504153.360, 506301.50.

## Compounds on the reference map, across all species
Acetyl-CoA; Thiamin diphosphate; Succinyl-CoA; Propanoyl-CoA; L-Leucine; 3-Methyl-2-oxobutanoic acid; Acetoacetate; L-Valine; 4-Methyl-2-oxopentanoate; Acetoacetyl-CoA; 2-Methyl-3-oxopropanoate; (S)-3-Hydroxy-3-methylglutaryl-CoA; L-Isoleucine; 2-Methylpropanoyl-CoA; (S)-3-Methyl-2-oxopentanoic acid; (S)-Methylmalonyl-CoA; (R)-3-Amino-2-methylpropanoate; (R)-Methylmalonyl-CoA; Methylmalonate; 3-Methylbutanoyl-CoA; 3-Methylcrotonyl-CoA; 3-Methylglutaconyl-CoA; L-3-Aminoisobutanoate; 2-Methylacetoacetyl-CoA; 2-Methylbut-2-enoyl-CoA; 2-Methylprop-2-enoyl-CoA; (2S,3S)-3-Hydroxy-2-methylbutanoyl-CoA; Branched chain fatty acid; 3-Hydroxyisovaleryl-CoA; (S)-3-Hydroxyisobutyryl-CoA; (S)-3-Hydroxyisobutyrate; (S)-Methylmalonate semialdehyde; Enzyme N6-(lipoyl)lysine; Enzyme N6-(dihydrolipoyl)lysine; 3-Methyl-1-hydroxybutyl-ThPP; [Dihydrolipoyllysine-residue (2-methylpropanoyl)transferase] S-(3-methylbutanoyl)dihydrolipoyllysine; 2-Methyl-1-hydroxypropyl-ThPP; [Dihydrolipoyllysine-residue (2-methylpropanoyl)transferase] S-(2-methylpropanoyl)dihydrolipoyllysine; 2-Methyl-1-hydroxybutyl-ThPP; [Dihydrolipoyllysine-residue (2-methylpropanoyl)transferase] S-(2-methylbutanoyl)dihydrolipoyllysine; (S)-2-Methylbutanoyl-CoA; 3-Hydroxyisovalerate

## Related pathways
* Citrate cycle (TCA cycle); Pyrimidine metabolism; Propanoate metabolism; Terpenoid backbone biosynthesis
